MapMan bin: Protein biosynthesis > ribosome biogenesis > small ribosomal subunit (SSU) > SSU proteome > component RPS11
Species: Zea mays
Database: MapMan bin assignment (PLAZA 5.0)
Identifier: 17.1.3.1.12
Parent bin: Protein biosynthesis > ribosome biogenesis > small ribosomal subunit (SSU) > SSU proteome

Genes assigned to this bin (3):
- LOC100280559 (40S ribosomal protein S11)
- LOC542552 (40S ribosomal protein S11)
- LOC110485086 (40S ribosomal protein S11)
